Target: UGT3A1
Organism: Homo sapiens
Evidence: text mining, prediction, high-throughput screens or automatic expansion of pathway diagrams; not curated as such by hand
Identifier: Q6NUS8
Protein name: UDP-glycosyltransferase 3A1

Text-mined or predicted regulation:
- Transcription factors without a cited paper, each regulates transcription of UGT3A1: CTCF, EGR1, ESR1, SOX2 [PAZAR, DoRothEA confidence D]

Intercellular roles and location: intracellular, transmembrane, transmembrane predicted